Protoheme biosynthesis in Sandarakinorhabdus cyanobacteriorum

Class: Porphyrin-containing compound metabolism. Proteins placed by automatic annotation (unreviewed entries).

Sub-pathway: protoheme from protoporphyrin-IX
Step 1 of 1: protoporphyrin ferrochelatase (EC 4.98.1.1); coproporphyrin ferrochelatase (EC 4.99.1.9). Genes: hemH (CHU93_11910, A0A255YB81)
  heme b + 2 H(+) = protoporphyrin IX + Fe(2+) [RHEA:22584]
  Fe-coproporphyrin III + 2 H(+) = coproporphyrin III + Fe(2+) [RHEA:49572]
